Cysteine Metabolism in Cyclobacterium qasimii M12 11B
Subsystem of EMBL GEMs Cyclobacterium qasimii M12 11B, a genome-scale metabolic model of Cyclobacterium qasimii M12 11B. It holds 12 reactions and 19 genes.
The model file names no subsystems; reactions are grouped by the subsystem or pathway that their identifiers have in BiGG, VMH, KEGG or MetaCyc, so a group may be only a fragment of its pathway.

reaction | equation | compartment | EC | gene rule | PMID
AMPTASECG: Alanyl aminopeptidase (cys-gly) | Cys-Gly + H2O => L-Cysteine + Glycine | cytosol | 3.4.13.18 | WP_020888377.1 or WP_040415394.1 | -
AHSERL4: Cysteine synthase  Thiosulfate | O-Acetyl-L-serine + Reduced thioredoxin + Thiosulfate <=> Acetate + L-Cysteine + H+ + Sulfite + Oxidized thioredoxin | cytosol | 2.5.1.47, 2.5.1.49, 4.2.99.8 | WP_020888516.1 | -
CYSDS: Cysteine Desulfhydrase | L-Cysteine + H2O => Hydrogen sulfide + Ammonium + Pyruvate | cytosol | 4.4.1.8 | WP_020891794.1 or WP_081652410.1 | -
CYSS: Cysteine synthase | O-Acetyl-L-serine + Hydrogen sulfide => Acetate + L-Cysteine + H+ | cytosol | 2.5.1.65 | WP_020888516.1 or WP_020888618.1 | -
CYSTA: Cysteine transaminase | 2-Oxoglutarate + L-Cysteine <=> L-Glutamate + Mercaptopyruvate | cytosol | 2.6.1.3 | WP_020888603.1 | -
CYSS_2: Cysteine synthase | O-Acetyl-L-serine + Hydrogen sulfide => Acetate + L-Cysteine | cytosol | 2.5.1.47, 2.5.1.65 | WP_020888516.1 | -
SADT2: Sulfate adenyltransferase | ATP + GTP + H2O + Sulfate => Adenosine 5'-phosphosulfate + GDP + Phosphate + Diphosphate | cytosol | 2.7.7.4 | WP_020888661.1 or (WP_020894163.1 and WP_020894164.1) | -
ADSK: Adenylyl-sulfate kinase | Adenosine 5'-phosphosulfate + ATP => ADP + H+ + 3'-Phosphoadenylyl sulfate | cytosol | 2.7.1.25 | WP_020893972.1 or WP_020894165.1 or (WP_020894163.1 and WP_020894164.1) | -
PAPSR: Phosphoadenylyl-sulfate reductase (thioredoxin) | 3'-Phosphoadenylyl sulfate + Reduced thioredoxin => 2 H+ + Adenosine 3',5'-bisphosphate + Sulfite + Oxidized thioredoxin | cytosol | 1.8.4.8 | WP_020889453.1 or WP_020893661.1 | -
BPNT: 3',5'-bisphosphate nucleotidase | H2O + Adenosine 3',5'-bisphosphate => AMP + Phosphate | cytosol | 3.1.3.7 | WP_020890551.1 or WP_040417110.1 or WP_051160349.1 | -
SERAT: Serine O-acetyltransferase | Acetyl-CoA + L-Serine <=> O-Acetyl-L-serine + Coenzyme A | cytosol | 2.3.1.30 | WP_020888619.1 or WP_020891616.1 | -
SLCYSS: O-acetyl-L-serine sulfhydrylase | O-Acetyl-L-serine + Thiosulfate => Acetate + S-Sulfo-L-cysteine | cytosol | 2.5.1.47 | WP_020888516.1 or WP_020888618.1 | -

Genes: WP_020893972.1, WP_020894165.1, WP_020894163.1, WP_020894164.1, WP_020888516.1, WP_020888377.1, WP_040415394.1, WP_020890551.1, WP_040417110.1, WP_051160349.1, WP_020891794.1, WP_081652410.1, WP_020888618.1, WP_020888603.1, WP_020889453.1, WP_020893661.1, WP_020888661.1, WP_020888619.1, WP_020891616.1